Phosphatidylethanolamine biosynthesis in Bradyrhizobium manausense

Class: Phospholipid metabolism. Proteins placed by automatic annotation (unreviewed entries).

Other members. Genes: AOQ71_29620 (A0A0R3D3R1)
